Organism: Catellatospora methionotrophica. Proteins placed by automatic annotation (unreviewed entries).

Other members. Genes: efp (Cme02nite_57230, A0A8J3LLF8)

Pathway: polypeptide chain elongation (protein biosynthesis) in Catellatospora methionotrophica.
